Organism: Longilinea arvoryzae. Proteins placed by automatic annotation (unreviewed entries).

Other members. Genes: LARV_00233 (A0A0S7BER5), LARV_00557 (A0A0S7BGH6)

Pathway: glycosylphosphatidylinositol-anchor biosynthesis (glycolipid biosynthesis) in Longilinea arvoryzae.
